Regulation of Homotypic Cell-Cell Adhesion

Organism: Xenopus tropicalis
Source: Reactome R-XTR-9759476; GO: regulation of homotypic cell-cell adhesion (GO:0034110)

Inferred computationally, by protein orthology, from the curated human pathway; names of forms and residue numbers follow that pathway's proteins.

Part of: Adherens junctions interactions
Sub-pathways:
- Regulation of Expression and Function of Type I Classical Cadherins
- Regulation of Expression and Function of Type II Classical Cadherins

References, PMID: 28268172, 9442870, 29195724, 22555008, 20457565

Participating genes (sub-pathways included) (98): LOC100485548, LOC100486672, LOC100486870, LOC100487067, LOC100487632, LOC100498553, LOC116407737, LOC116411633, LOC116411635, adam13, adam19, amot, angptl4, arhgap32, banp, canx, cdh11, cdh3, csnk2a1, csnk2b, ctnna1, ctnnb1, ctnnd1, dad1, dnm2, eed, eps15, ezh2, furin, fyn, h2ac13, h2ac17, h2ax.2, h2bc11, h2bc21, h4c3, hdac1, hdac2, hoxc8, ilf3, jup, kmt5a, mdm2, mogs, mtbp, ostc, pcsk6, pcsk7, pip5k1c, pomt1, pomt2, psma1, psma2, psma3, psma4, psma5, psma6, psma7, psmb1, psmb2, psmc1, psmc2, psmc3, psmc4, psmc5, psmc6, psmd1, psmd11, psmd12, psmd13, psmd14, psmd2, psmd3, psmd6, psmd7, psmd8, rack1, rbbp4, rbbp7, rpn1, rpn2, rps27a, sec11a, sec11c, smarca4, sp1, spcs1, spcs2, spcs3, src, stt3a, suz12, tle1, tnks2, uba52, ubc, zeb1, zeb2